Alanine, aspartate and glutamate metabolism in Streptococcus halitosis
Subsystem of 2172545.9 (emmamglass/ProbioticsAndWomensHealth), a genome-scale metabolic model of Streptococcus halitosis. It holds 14 reactions and 20 genes.
The model file names no subsystems; reactions are grouped by the subsystem or pathway that their identifiers have in BiGG, VMH, KEGG or MetaCyc, so a group may be only a fragment of its pathway.
Identifiers like strn:SNAG_1227 are KEGG genes, often of other species, which seem to stand in for this genome's matching genes.

reaction | equation | compartment | EC | gene rule | PMID
L-Alanine:NAD+ oxidoreductase (deaminating) | H2O + NAD + L-Alanine <=> NADH + NH3 + Pyruvate + H+ | cytosol | 1.4.1.1 | strn:SNAG_1227 | -
ALT | 2-Oxoglutarate + L-Alanine <=> Pyruvate + L-Glutamate | cytosol | 2.6.1.2 | sgw:D7D53_07760 | -
Glucosamine--Fructose-6-Phosphate Aminotransferase (Isomerizing) | L-Glutamine + D-fructose-6-phosphate <=> D-Glucosamine phosphate + L-Glutamate | cytosol | 2.6.1.16 | lfb:C1X05_09295 or stv:V470_08730 | -
Glutamate-Ammonia Ligase | ATP + NH3 + L-Glutamate => ADP + Phosphate + L-Glutamine + H+ | cytosol | 6.3.1.2 | sor:SOR_0365 | -
GLUN | H2O + L-Glutamine => NH3 + L-Glutamate | cytosol | 3.5.1.2, 3.5.1.38, 6.3.5.4 | bmur:ABE28_006045 or sor:SOR_1285 or haxi:HAALTHF_04080n or sor:SOR_1286 or dco:SAMEA4475696_1261 | -
Glutamate Dehydrogenase 2 | H2O + NADP + L-Glutamate <=> NADPH + NH3 + 2-Oxoglutarate + H+ | cytosol | 1.4.1.3, 1.4.1.4 | sor:SOR_0778 or pmo:Pmob_1900 | -
GOGAT | NADP + 2 L-Glutamate <=> NADPH + 2-Oxoglutarate + L-Glutamine + H+ | cytosol | 1.4.1.13 | pmo:Pmob_1900 | -
AS | H2O + ATP + L-Aspartate + L-Glutamine => PPi + AMP + L-Glutamate + 2 H+ + L-Asparagine | cytosol | 6.3.5.4 | ccro:CMC5_017220 | -
(S)-1-Pyrroline-5-Carboxylate:Nadp+ Oxidoreductase | 2 H2O + NADP + 1-Pyrroline-5-carboxylate <=> NADPH + L-Glutamate + H+ | cytosol | 1.5.1.12 | - | -
ASNN | H2O + L-Asparagine => NH3 + L-Aspartate | cytosol | 3.5.1.1, 3.5.1.38 | stv:V470_01065 or lec:LGMK_02530 | -
ARGSS | L-Aspartate + Citrulline + ATP => PPi + AMP + L-Argininosuccinate + 2 H+ | cytosol | 6.3.4.5 | sor:SOR_1850 | -
2-(Nomega-L-arginino)succinate arginine-lyase (fumarate-forming) | L-Argininosuccinate <=> L-Arginine + Fumarate | cytosol | 4.3.2.1 | dav:DESACE_00540 or sor:SOR_1849 | -
L-Aspartate:ammonia ligase (AMP-forming) | ATP + NH3 + L-Aspartate => L-Asparagine + PPi + AMP + 2 H+ | cytosol | 6.3.1.1, 6.3.5.4 | stv:V470_01200 | -
L-Asparagine:2-oxo-acid aminotransferase | 2-Oxo acid + L-Asparagine <=> 2-Oxosuccinamate + L-Amino acid | cytosol | 2.6.1.14 | strn:SNAG_0613 | -

Genes: sor:SOR_1850, lfb:C1X05_09295, stv:V470_08730, bmur:ABE28_006045, sor:SOR_1285, haxi:HAALTHF_04080n, sor:SOR_1286, dco:SAMEA4475696_1261, stv:V470_01200, sor:SOR_0365, dav:DESACE_00540, sor:SOR_1849, sor:SOR_0778, pmo:Pmob_1900, strn:SNAG_1227, stv:V470_01065, lec:LGMK_02530, sgw:D7D53_07760, strn:SNAG_0613, ccro:CMC5_017220